TRNA-queuosine biosynthesis in Gordonia phthalatica

Class: tRNA modification. Proteins placed by automatic annotation (unreviewed entries).

Member: tRNA-guanosine(34) preQ1 transglycosylase (EC 2.4.2.29). Genes: tgt (ACH46_01630, A0A0N9N049)
  7-aminomethyl-7-carbaguanine + guanosine(34) in tRNA = 7-aminomethyl-7-carbaguanosine(34) in tRNA + guanine [RHEA:24104]
